Organism: Nocardiopsis composta. Proteins placed by automatic annotation (unreviewed entries).

Other members. Genes: HDA36_001108 (A0A7W8QJ88)

Pathway: L-arabinan degradation (glycan metabolism) in Nocardiopsis composta.
